# Phenylalanine, tyrosine and tryptophan biosynthesis - Zonotrichia leucophrys gambelii (white-crowned sparrow)
KEGG pathway zle00400
Organism: Zonotrichia leucophrys gambelii (white-crowned sparrow) (Eukaryotes > Animals > Birds > Passeriformes)
Derived from the reference map by orthology, which does not show that the pathway is active here.
Only part of this genome's gene assignments is listed here.
Class: Metabolism > Amino acid metabolism

[Reactions]
* Phenylpyruvate <=> L-Phenylalanine. L-Phenylalanine + 2-Oxoglutarate <=> Phenylpyruvate + L-Glutamate (R00694, EC 2.6.1.1, 2.6.1.5). Catalysed by tyrosine aminotransferase: TAT (135452675); aspartate aminotransferase, cytoplasmic: GOT1 (135449415); aspartate aminotransferase, mitochondrial: GOT2 (135452748).
* 3-(4-Hydroxyphenyl)pyruvate <=> L-Tyrosine. L-Tyrosine + 2-Oxoglutarate <=> 3-(4-Hydroxyphenyl)pyruvate + L-Glutamate (R00734, EC 2.6.1.1, 2.6.1.5). Catalysed by tyrosine aminotransferase: TAT; aspartate aminotransferase, cytoplasmic: GOT1; aspartate aminotransferase, mitochondrial: GOT2.
* L-Phenylalanine => Phenylpyruvate. L-Phenylalanine + H2O + Oxygen <=> Phenylpyruvate + Ammonia + Hydrogen peroxide (R00689, EC 1.4.3.2). Catalysed by L-amino-acid oxidase: IL4I1 (135460721).
* L-Phenylalanine => L-Tyrosine. Tetrahydrobiopterin + L-Phenylalanine + Oxygen <=> Dihydrobiopterin + L-Tyrosine + H2O (R01795, EC 1.14.16.1). Catalysed by phenylalanine-4-hydroxylase: PAH (135460378).
* L-Tyrosine => 3-(4-Hydroxyphenyl)pyruvate. L-Tyrosine + H2O + Oxygen <=> 3-(4-Hydroxyphenyl)pyruvate + Ammonia + Hydrogen peroxide (R00729, EC 1.4.3.2). Catalysed by L-amino-acid oxidase: IL4I1.
